Thiamine biosynthesis in Bisgaardia hudsonensis M327992

Genome GCF_013377195.1 (Gammaproteobacteria); 5 of 11 orthologous groups present.

- ThiD, Hydroxymethylpyrimidine/phosphomethylpyrimidine kinase (COG0351; EC 2.7.1.49;EC 2.7.4.7): A6A11_RS02565 (WP_132021696.1, 267 aa)
- ThiE, Thiamine monophosphate synthase (COG0352; EC 2.5.1.3): A6A11_RS04600 (WP_132023139.1, 220 aa)
- ThiI, Adenylyl- and sulfurtransferase ThiI (COG0301; EC 2.8.1.4): A6A11_RS05215 (WP_132022925.1, 487 aa)
- ThiL, Thiamine monophosphate kinase (COG0611; EC 2.7.4.16): A6A11_RS03960 (WP_132022188.1, 331 aa)
- ThiM, Hydroxyethylthiazole kinase (COG2145; EC 2.7.1.50): A6A11_RS02560 (WP_132021694.1, 264 aa)
Not found in this genome: ThiC (COG0422), ThiS (COG2104), ThiG (COG2022), ThiH (COG1060), ThiN (COG1564), ThiR (COG1992)
